1,4-dihydroxy-2-naphthoate biosynthesis in Actinopolymorpha rutila

Class: Quinol/quinone metabolism. Proteins placed by automatic annotation (unreviewed entries).

Sub-pathway: 1,4-dihydroxy-2-naphthoate from chorismate
Step 2 of 7: 2-succinyl-5-enolpyruvyl-6-hydroxy-3-cyclohexene-1-carboxylic-acid synthase (EC 2.2.1.9). Genes: menD (F4554_005222, A0A852ZI12)
  isochorismate + 2-oxoglutarate + H(+) = 5-enolpyruvoyl-6-hydroxy-2-succinyl-cyclohex-3-ene-1-carboxylate + CO2 [RHEA:25593]
Step 4 of 7: o-succinylbenzoate synthase (EC 4.2.1.113). Genes: menC (F4554_005223, A0A852ZKC9)
  (1R,6R)-6-hydroxy-2-succinyl-cyclohexa-2,4-diene-1-carboxylate = 2-succinylbenzoate + H2O [RHEA:10196]
Step 6 of 7: 1,4-dihydroxy-2-naphthoyl-CoA synthase (EC 4.1.3.36). Genes: menB (F4554_000711, A0A852Z6R9)
  2-succinylbenzoyl-CoA + H(+) = 1,4-dihydroxy-2-naphthoyl-CoA + H2O [RHEA:26562]

Not placed at a step:
Other members. Genes: F4554_001915 (A0A852Z7M6)
